Various types of N-glycan biosynthesis - Cardiocondyla obscurior
KEGG pathway cobs00513
Organism: Cardiocondyla obscurior (Eukaryotes > Animals > Insects > Hymenoptera)
The steps and any description are KEGG's general ones. This genome's genes are matched to them by orthology.
Only part of this genome's gene assignments is listed here.
Class: Metabolism > Glycan biosynthesis and metabolism

## Reactions
  (Glc)3 (GlcNAc)2 (Man)9 (PP-Dol)1 + Protein asparagine => Dolichyl diphosphate + (Glc)3 (GlcNAc)2 (Man)9 (Asn)1. Protein asparagine + G00008 <=> Dolichyl diphosphate + G00009 (R05976, EC 2.4.99.18). Catalysed by dolichyl-diphosphooligosaccharide---protein glycosyltransferase subunit 4: 139112059; dolichyl-diphosphooligosaccharide---protein glycosyltransferase: Stt3b (139104419), Stt3a (139112410), 139113029; dolichyl-diphosphooligosaccharide---protein glycosyltransferase subunit 1 (ribophorin I): 139108071; dolichyl-diphosphooligosaccharide---protein glycosyltransferase subunit 2 (ribophorin II): Ostdelta (139107783); dolichyl-diphosphooligosaccharide---protein glycosyltransferase subunit DAD1/OST2: Dad1 (139110380); dolichyl-diphosphooligosaccharide---protein glycosyltransferase subunit DDOST/WBP1: Ost48 (139107838); dolichyl-diphosphooligosaccharide---protein glycosyltransferase subunit MAGT1/TUSC3: Ostgamma (139105445); oligosaccharyltransferase complex subunit OSTC: 139104972; transmembrane protein 258: Kud (139107105); dolichyl-diphosphooligosaccharide--protein glycosyltransferase subunit KCP2: 139104619.
  (GlcNAc)2 (Man)9 (Asn)1 => (GlcNAc)2 (Man)8 (Asn)1. H2O + G00011 <=> D-Mannose + G10694 (R06722, EC 3.2.1.209). Catalysed by endoplasmic reticulum Man9GlcNAc2 1,2-alpha-mannosidase: Alpha-man-ib (139101489).
  (GlcNAc)2 (Man)8 (Asn)1 => (GlcNAc)2 (Man)5 (Asn)1. G10694 + 3 H2O <=> G00012 + 3 D-Mannose (R12479, EC 3.2.1.113). Catalysed by mannosyl-oligosaccharide alpha-1,2-mannosidase: Alpha-man-ia (139101511).
  (GlcNAc)2 (Man)5 (Asn)1 => (GlcNAc)3 (Man)5 (Asn)1. UDP-N-acetyl-D-glucosamine + G00012 <=> UDP + G00013 (R05983, EC 2.4.1.101). Catalysed by alpha-1,3-mannosyl-glycoprotein beta-1,2-N-acetylglucosaminyltransferase: Mgat1 (139111244).
  (GlcNAc)3 (Man)5 (Asn)1 => (GlcNAc)3 (Man)3 (Asn)1. G00013 + 2 H2O <=> G00014 + 2 alpha-D-Mannose (R05984, EC 3.2.1.114). Catalysed by alpha-mannosidase II: Alpha-man-iia (139108234).
  (GlcNAc)3 (Man)3 (Asn)1 => (GlcNAc)4 (Man)3 (Asn)1. UDP-N-acetyl-D-glucosamine + G00014 <=> UDP + G00015 (R05985, EC 2.4.1.143). Catalysed by alpha-1,6-mannosyl-glycoprotein beta-1,2-N-acetylglucosaminyltransferase: Mgat2 (139103684).
  (GlcNAc)4 (Man)3 (Asn)1 => Core fucose. GDP-L-fucose + G00015 <=> GDP + Core fucose (R05988, EC 2.4.1.68). Catalysed by glycoprotein 6-alpha-L-fucosyltransferase: Fuct6 (139109675).
  (GlcNAc)4 (Man)3 (Xyl)1 (Asn)1 => (GlcNAc)4 (LFuc)1 (Man)3 (Xyl)1 (Asn)1. GDP-L-fucose + G00179 <=> GDP + G13056 (R09318, EC 2.4.1.214). Catalysed by glycoprotein 3-alpha-L-fucosyltransferase: Fucta (139101690).
  (GlcNAc)3 (Man)3 (Asn)1 => (GlcNAc)3 (LFuc)1 (Man)3 (Asn)1. GDP-L-fucose + G00014 <=> GDP + G10770 (R09319, EC 2.4.1.68). Catalysed by glycoprotein 6-alpha-L-fucosyltransferase: Fuct6.
  (Gal)1 (GlcNAc)3 (LFuc)1 (Man)3 (Asn)1 => (Gal)1 (GlcNAc)2 (LFuc)1 (Man)3 (Asn)1. G13057 + H2O <=> N-Acetyl-D-glucosamine + G13058 (R09323, EC 3.2.1.52). Catalysed by hexosaminidase: 139108323.
  (GlcNAc)3 (LFuc)1 (Man)3 (Asn)1 => (GlcNAc)3 (LFuc)2 (Man)3. GDP-L-fucose + G10770 <=> GDP + G05477 (R11318, EC 2.4.1.214). Catalysed by glycoprotein 3-alpha-L-fucosyltransferase: Fucta.
  (GlcNAc)3 (LFuc)2 (Man)3 => (GlcNAc)2 (LFuc)2 (Man)3 (Asn)1. G05477 + H2O <=> G10920 + N-Acetyl-D-glucosamine (R11317, EC 3.2.1.52). Catalysed by beta-hexosaminidase Fdl: Fdl (139106318).
  UDP-N-acetyl-D-glucosamine + N-Acetyl-D-glucosaminyldiphosphodolichol <=> UDP + N,N'-Chitobiosyldiphosphodolichol (R05970, EC 2.4.1.141). Catalysed by beta-1,4-N-acetylglucosaminyltransferase: Alg13 (139101438).
  GDP-D-mannose + N,N'-Chitobiosyldiphosphodolichol <=> GDP + G00003 (R05972, EC 2.4.1.142). Catalysed by beta-1,4-mannosyltransferase: 139109349.
  GDP-D-mannose + G00003 <=> GDP + G00004 (R05973, EC 2.4.1.132). Catalysed by alpha-1,3/alpha-1,6-mannosyltransferase: Alg2 (139111164).
  UDP-N-acetyl-D-glucosamine + G00015 <=> UDP + G00020 (R05987, EC 2.4.1.145). Catalysed by alpha-1,3-mannosylglycoprotein beta-1,4-N-acetylglucosaminyltransferase A/B: Mgat4a (139107287).
  G00005 + GDP-D-mannose <=> G10526 + GDP (R06127, EC 2.4.1.131). Catalysed by alpha-1,2-mannosyltransferase: Alg11 (139101664).
  G10526 + GDP-D-mannose <=> G00006 + GDP (R06128, EC 2.4.1.131). Catalysed by alpha-1,2-mannosyltransferase: Alg11.
  GDP-D-mannose + G00004 <=> GDP + G00005 (R06238, EC 2.4.1.257). Catalysed by alpha-1,3/alpha-1,6-mannosyltransferase: Alg2.
  Dolichyl phosphate D-mannose + G00006 <=> Dolichyl phosphate + G10595 (R06258, EC 2.4.1.258). Catalysed by alpha-1,3-mannosyltransferase: Alg3 (139102839).
  Dolichyl phosphate D-mannose + G10596 <=> Dolichyl phosphate + G10597 (R06260, EC 2.4.1.260). Catalysed by alpha-1,6-mannosyltransferase: Alg12 (139108725).
  Dolichyl phosphate D-mannose + G10597 <=> Dolichyl phosphate + G00007 (R06261, EC 2.4.1.261). Catalysed by alpha-1,2-mannosyltransferase: Alg9 (139108886).

## Interactions and regulation (reference wiring, genes placed by orthology)
  Alpha-man-ib is linked to Alpha-man-ia (relation type not given).
  Alpha-man-ia is linked to Mgat1 (relation type not given).
  Mgat1 is linked to Alpha-man-iia (relation type not given).
  Alpha-man-iia is linked to Mgat2 (relation type not given).
  Fucta is linked to Hexo1/139101517 [HEXA_B] (relation type not given).

## Other genes on the map
  139101517: hexosaminidase [K12373; EC 3.2.1.52]
  Hexo1 (139109860): hexosaminidase [K12373; EC 3.2.1.52]

## Modules complete in this genome
  N-glycosylation by oligosaccharyltransferase (M00072)
